Organism: Sus scrofa

Ligands in cell-cell communication lists:
- TFF3 (Trefoil factor 3): listed by ConnectomeDB2025; inferred from the human pair; PMID 31562318

Receptor: LINGO2